Organism: Methyloceanibacter superfactus. Proteins placed by automatic annotation (unreviewed entries).

Member: cytochrome-c oxidase (EC 7.1.1.9). Genes: AUC69_14750 (A0A1E3VSB4), AUC69_01545 (A0A1E3VWB3)
  4 Fe(II)-[cytochrome c] + O2 + 8 H(+)(in) = 4 Fe(III)-[cytochrome c] + 2 H2O + 4 H(+)(out) [RHEA:11436]
Other members. Genes: AUC69_14735 (A0A1E3VSC8)

Pathway: oxidative phosphorylation (energy metabolism) in Methyloceanibacter superfactus.
